CCDC91
Organism: Homo sapiens
Evidence: text mining, prediction, high-throughput screens or automatic expansion of pathway diagrams; not curated as such by hand
Identifier: Q7Z6B0
Protein name: Coiled-coil domain-containing protein 91

Text-mined or predicted regulation:
- AR (Androgen receptor) regulates transcription of CCDC91 [HTRIdb, ReMap, DoRothEA confidence D; PMID 20610535]
- Transcription factors without a cited paper, each regulates transcription of CCDC91: ARNT, ATF7, CEBPB, CREB3, ELF3, FOXJ2, FOXK2, FOXO1, GABPA, GATA1, GTF2B, HIF1A, HOXB13, IKZF1, MAFF, MAFG, MAFK, MEIS2, NR3C1, PROX1, RUNX2, SETDB1, SOX6, TP73, USF2 [ReMap, DoRothEA confidence D]; CEBPA, CTCF, E2F1, EGR1, ESR1, ETS1, MITF, RUNX1, STAT1, TFAP2C [PAZAR, DoRothEA confidence D]; FOS, FOXA1, GATA2, GATA3, SOX2, TAL1 [PAZAR, ReMap, DoRothEA confidence B]